Organism: Pisum sativum
Source: MapMan bin assignment (PLAZA 5.0)

Genes assigned to this bin (4):
Psat2g152160 Psat7g157280 Psat5g263800 Psat0s3098g0040

MapMan bin: Lipid metabolism > lipid degradation > fatty acid degradation > glyoxylate cycle > aconitase
Identifier: 5.7.3.6.2
Parent bin: Lipid metabolism > lipid degradation > fatty acid degradation > glyoxylate cycle
